Calvin cycle in Staphylococcus piscifermentans

Class: Carbohydrate biosynthesis. Proteins placed by automatic annotation (unreviewed entries).

Member: transketolase (EC 2.2.1.1). Genes: tkt (SPI02_01320, A0A239U748)
  D-sedoheptulose 7-phosphate + D-glyceraldehyde 3-phosphate = aldehydo-D-ribose 5-phosphate + D-xylulose 5-phosphate [RHEA:10508]
